UDP-N-acetyl-alpha-D-glucosamine biosynthesis in Streptomyces antnestii

Class: Nucleotide-sugar biosynthesis. Proteins placed by automatic annotation (unreviewed entries).

Sub-pathway: UDP-N-acetyl-alpha-D-glucosamine from N-acetyl-alpha-D-glucosamine 1-phosphate
Step 1 of 1: UDP-N-acetylglucosamine diphosphorylase (EC 2.7.7.23); glucosamine-1-phosphate N-acetyltransferase (EC 2.3.1.157). Genes: glmU (EOT10_31870, A0A437P8N9)
  N-acetyl-alpha-D-glucosamine 1-phosphate + UTP + H(+) = UDP-N-acetyl-alpha-D-glucosamine + diphosphate [RHEA:13509]
  alpha-D-glucosamine 1-phosphate + acetyl-CoA = N-acetyl-alpha-D-glucosamine 1-phosphate + CoA + H(+) [RHEA:13725]
